Organism: Microbacterium paludicola. Proteins placed by automatic annotation (unreviewed entries).

Sub-pathway: CDP-diacylglycerol from sn-glycerol 3-phosphate
Step 3 of 3: phosphatidate cytidylyltransferase (EC 2.7.7.41). Genes: E4U02_00500 (A0A4Y9G0R0)
  a 1,2-diacyl-sn-glycero-3-phosphate + CTP + H(+) = a CDP-1,2-diacyl-sn-glycerol + diphosphate [RHEA:16229]

Pathway: CDP-diacylglycerol biosynthesis (phospholipid metabolism) in Microbacterium paludicola.
